Riboflavin biosynthesis in Borborobacter arsenicus

Class: Cofactor biosynthesis. Proteins placed by automatic annotation (unreviewed entries).

Sub-pathway: 2-hydroxy-3-oxobutyl phosphate from D-ribulose 5-phosphate
Step 1 of 1: 3,4-dihydroxy-2-butanone-4-phosphate synthase (EC 4.1.99.12). Genes: ribB (EET67_13895, A0A432V508)
  D-ribulose 5-phosphate = (2S)-2-hydroxy-3-oxobutyl phosphate + formate + H(+) [RHEA:18457]

Sub-pathway: 5-amino-6-(D-ribitylamino)uracil from GTP
Step 2 of 4: diaminohydroxyphosphoribosylaminopyrimidine deaminase (EC 3.5.4.26); 5-amino-6-(5-phosphoribosylamino)uracil reductase (EC 1.1.1.193). Genes: ribD (EET67_01220, A0A432VBK2)
  2,5-diamino-6-hydroxy-4-(5-phosphoribosylamino)-pyrimidine + H2O + H(+) = 5-amino-6-(5-phospho-D-ribosylamino)uracil + NH4(+) [RHEA:21868]
  5-amino-6-(5-phospho-D-ribitylamino)uracil + NADP(+) = 5-amino-6-(5-phospho-D-ribosylamino)uracil + NADPH + H(+) [RHEA:17845]

Sub-pathway: riboflavin from 2-hydroxy-3-oxobutyl phosphate and 5-amino-6-(D-ribitylamino)uracil
Step 1 of 2: 6,7-dimethyl-8-ribityllumazine synthase (EC 2.5.1.78). Genes: ribH (EET67_01210, A0A432VBJ5), ribH (EET67_02935, A0A432VCH3)
  (2S)-2-hydroxy-3-oxobutyl phosphate + 5-amino-6-(D-ribitylamino)uracil = 6,7-dimethyl-8-(1-D-ribityl)lumazine + phosphate + 2 H2O + H(+) [RHEA:26152]
